Mismatch repair - Cronobacter dublinensis
KEGG pathway cdm03430
Organism: Cronobacter dublinensis (Prokaryotes > Bacteria > Enterobacteria > Cronobacter)
Genes are placed on KEGG's reference pathway by orthology. The organism may not use every step.
Class: Genetic Information Processing > Replication and repair

DNA mismatch repair (MMR) is a highly conserved biological pathway that plays a key role in maintaining genomic stability. MMR corrects DNA mismatches generated during DNA replication, thereby preventing mutations from becoming permanent in dividing cells. MMR also suppresses homologous recombination and was recently shown to play a role in DNA damage signaling. Defects in MMR are associated with genome-wide instability, predisposition to certain types of cancer including HNPCC, resistance to certain chemotherapeutic agents, and abnormalities in meiosis and sterility in mammalian systems. The Escherichia coli MMR pathway has been extensively studied and is well characterized. In E. coli, the mismatch-activated MutS-MutL-ATP complex licenses MutH to incise the nearest unmethylated GATC sequence. UvrD and an exonuclease generate a gap. This gap is filled by pol III and DNA ligase. The GATC sites are then methylated by Dam. Several human MMR proteins have been identified based on their homology to E. coli MMR proteins. These include human homologs of MutS and MutL. Although E. coli MutS and MutL proteins are homodimers, human MutS and MutL homologs are heterodimers. The role of hemimethylated dGATC sites as a signal for strand discrimination is not conserved from E. coli to human. Human MMR is presumed to be nick-directed in vivo, and is thought to discriminate daughter and template strands using a strand-specific nick.

## Genes
  AFK67_16345: DNA mismatch repair protein MutS [K03555]
  AFK67_18065: DNA mismatch repair protein [K03572]
  AFK67_16710: DNA mismatch repair protein [K03573]
  uvrD (AFK67_01380): DNA-dependent helicase II [K03657; EC 5.6.2.4]
  sbcB (AFK67_13055): exonuclease I [K01141; EC 3.1.11.1]
  xseA (AFK67_15085): exodeoxyribonuclease VII large subunit [K03601; EC 3.1.11.6]
  AFK67_04995: exodeoxyribonuclease VII small subunit [K03602; EC 3.1.11.6]
  AFK67_12200: exodeoxyribonuclease X [K10857; EC 3.1.11.-]
  AFK67_16885: ssDNA exonuclease RecJ [K07462; EC 3.1.-.-]
  AFK67_18365: single-stranded DNA-binding protein [K03111]
  dnaE (AFK67_04070): DNA polymerase III subunit alpha [K02337; EC 2.7.7.7]
  AFK67_00280: DNA polymerase III subunit beta [K02338; EC 2.7.7.7]
  AFK67_05355: DNA polymerase III subunit gamma/tau [K02343; EC 2.7.7.7]
  holA (AFK67_06025): DNA polymerase III subunit delta [K02340; EC 2.7.7.7]
  AFK67_07995: DNA polymerase III subunit delta' [K02341; EC 2.7.7.7]
  AFK67_04230: DNA polymerase III subunit epsilon [K02342; EC 2.7.7.7]
  AFK67_12195: DNA polymerase III subunit theta [K02345; EC 2.7.7.7]
  AFK67_02660: DNA polymerase III subunit chi [K02339; EC 2.7.7.7]
  AFK67_03065: DNA polymerase III subunit psi [K02344; EC 2.7.7.7]
  ligA (AFK67_14710): aromatic ring-opening dioxygenase LigA [K01972; EC 6.5.1.2]
  ligB (AFK67_20295): aromatic ring-opening dioxygenase LigB [K01972; EC 6.5.1.2]
  AFK67_19075: DNA adenine methylase [K06223; EC 2.1.1.72]
